Mismatch repair - Thalassovivens spotae
KEGG pathway tspo03430
Organism: Thalassovivens spotae (Prokaryotes > Bacteria > Alphaproteobacteria > Thalassovivens)
Genes are placed on KEGG's reference pathway by orthology. The organism may not use every step.
Only part of this genome's gene assignments is listed here.
Class: Genetic Information Processing > Replication and repair

DNA mismatch repair (MMR) is a highly conserved biological pathway that plays a key role in maintaining genomic stability. MMR corrects DNA mismatches generated during DNA replication, thereby preventing mutations from becoming permanent in dividing cells. MMR also suppresses homologous recombination and was recently shown to play a role in DNA damage signaling. Defects in MMR are associated with genome-wide instability, predisposition to certain types of cancer including HNPCC, resistance to certain chemotherapeutic agents, and abnormalities in meiosis and sterility in mammalian systems. The Escherichia coli MMR pathway has been extensively studied and is well characterized. In E. coli, the mismatch-activated MutS-MutL-ATP complex licenses MutH to incise the nearest unmethylated GATC sequence. UvrD and an exonuclease generate a gap. This gap is filled by pol III and DNA ligase. The GATC sites are then methylated by Dam. Several human MMR proteins have been identified based on their homology to E. coli MMR proteins. These include human homologs of MutS and MutL. Although E. coli MutS and MutL proteins are homodimers, human MutS and MutL homologs are heterodimers. The role of hemimethylated dGATC sites as a signal for strand discrimination is not conserved from E. coli to human. Human MMR is presumed to be nick-directed in vivo, and is thought to discriminate daughter and template strands using a strand-specific nick.

Genes:
  dnaN (UM181_05255): DNA polymerase III subunit beta [K02338; EC 2.7.7.7]
